Organism: Ramlibacter henchirensis. Proteins placed by automatic annotation (unreviewed entries).

Sub-pathway: 1-deoxy-D-xylulose 5-phosphate from D-glyceraldehyde 3-phosphate and pyruvate
Step 1 of 1: 1-deoxy-D-xylulose-5-phosphate synthase (EC 2.2.1.7). Genes: dxs (EZ313_13865, A0A4Z0BVF3)
  D-glyceraldehyde 3-phosphate + pyruvate + H(+) = 1-deoxy-D-xylulose 5-phosphate + CO2 [RHEA:12605]

Pathway: 1-deoxy-D-xylulose 5-phosphate biosynthesis (metabolic intermediate biosynthesis) in Ramlibacter henchirensis.
